L-proline biosynthesis in Paremcibacter congregatus

Class: Amino-acid biosynthesis. Proteins placed by automatic annotation (unreviewed entries).

Sub-pathway: L-glutamate 5-semialdehyde from L-glutamate
Step 1 of 2: glutamate 5-kinase (EC 2.7.2.11). Genes: proB (CRD36_11230, A0A2G4YPX5)
  L-glutamate + ATP = L-glutamyl 5-phosphate + ADP [RHEA:14877]
Step 2 of 2: glutamate-5-semialdehyde dehydrogenase (EC 1.2.1.41). Genes: proA (CRD36_11235, A0A2G4YPX6)
  L-glutamate 5-semialdehyde + phosphate + NADP(+) = L-glutamyl 5-phosphate + NADPH + H(+) [RHEA:19541]

Sub-pathway: L-proline from L-glutamate 5-semialdehyde
Step 1 of 1: pyrroline-5-carboxylate reductase (EC 1.5.1.2). Genes: proC (CRD36_06200, A0A2G4YVE6)
  L-proline + NAD(+) = (S)-1-pyrroline-5-carboxylate + NADH + 2 H(+) [RHEA:14105]
  L-proline + NADP(+) = (S)-1-pyrroline-5-carboxylate + NADPH + 2 H(+) [RHEA:14109]

Not placed at a step:
Other members. Genes: rocD (CRD36_15725, A0A2G4YNA9)
